TUBB4B: predicted functional interactions
Reactome functional interaction network. Organism: Homo sapiens.

- TUBB4B has a predicted functional interaction (classifier score) with CAMSAP1 (0.89), CLASP2 (0.88), CLIP1 (0.88), EML2 (0.89), EML3 (0.89), EML4 (0.89), KATNAL1 (0.89), KIF22 (0.90), MAP7 (0.93), MID1 (0.89), PPP1R12A (0.92), PRC1 (0.89), PRKCZ (0.89), TACC1 (0.89), TACC2 (0.89), TEKT4 (0.89), TUBB1 (0.97), TUBB2A (0.98), TUBB2B (0.98), TUBB3 (0.96), TUBB6 (0.97).